S-adenosylmethioninamine biosynthesis in Pyrodictium delaneyi

Class: Amine and polyamine biosynthesis. Proteins placed by automatic annotation (unreviewed entries).

Sub-pathway: S-adenosylmethioninamine from S-adenosyl-L-methionine
Step 1 of 1: adenosylmethionine decarboxylase (EC 4.1.1.50). Genes: speH (Pdsh_00810, A0A211YR22)
  S-adenosyl-L-methionine + H(+) = S-adenosyl 3-(methylsulfanyl)propylamine + CO2 [RHEA:15981]
